MapMan bin: External stimuli response > symbiont > symbiosis signalling pathway > NSP1-NSP2 nodulation initiation complex
Species: Brassica oleracea
Database: MapMan bin assignment (PLAZA 5.0)
Identifier: 26.10.1.6
Parent bin: External stimuli response > symbiont > symbiosis signalling pathway
Child terms with annotated genes: External stimuli response > symbiont > symbiosis signalling pathway > NSP1-NSP2 nodulation initiation complex > component NSP1 (1); External stimuli response > symbiont > symbiosis signalling pathway > NSP1-NSP2 nodulation initiation complex > component NSP2 (1)

External stimuli response > symbiont > symbiosis signalling pathway > NSP1-NSP2 nodulation initiation complex > component NSP1 (1):
BolC5t34036H

External stimuli response > symbiont > symbiosis signalling pathway > NSP1-NSP2 nodulation initiation complex > component NSP2 (1):
- BolC9t57496H
